Organism: Okibacterium fritillariae. Proteins placed by automatic annotation (unreviewed entries).

Sub-pathway: L-threonine from L-aspartate
Step 1 of 5: aspartate kinase (EC 2.7.2.4). Genes: SAMN06309945_2029 (A0A1T5K920)
  L-aspartate + ATP = 4-phospho-L-aspartate + ADP [RHEA:23776]
Step 2 of 5: aspartate-semialdehyde dehydrogenase (EC 1.2.1.11). Genes: asd (SAMN06309945_2030, A0A1T5K8U3)
  L-aspartate 4-semialdehyde + phosphate + NADP(+) = 4-phospho-L-aspartate + NADPH + H(+) [RHEA:24284]
Step 3 of 5: homoserine dehydrogenase (EC 1.1.1.3). Genes: SAMN06309945_2311 (A0A1T5KJB9)
  L-homoserine + NAD(+) = L-aspartate 4-semialdehyde + NADH + H(+) [RHEA:15757]
  L-homoserine + NADP(+) = L-aspartate 4-semialdehyde + NADPH + H(+) [RHEA:15761]
Step 4 of 5: homoserine kinase (EC 2.7.1.39). Genes: thrB (SAMN06309945_2313, A0A1T5KJK8)
  L-homoserine + ATP = O-phospho-L-homoserine + ADP + H(+) [RHEA:13985]
Step 5 of 5: threonine synthase (EC 4.2.3.1). Genes: SAMN06309945_2312 (A0A1T5KK55)
  O-phospho-L-homoserine + H2O = L-threonine + phosphate [RHEA:10840]

Pathway: L-threonine biosynthesis (amino-acid biosynthesis) in Okibacterium fritillariae.
